Nucleotide Salvage Pathway in Renibacterium salmoninarum ATCC 33209
Subsystem of EMBL GEMs Renibacterium salmoninarum ATCC 33209, a genome-scale metabolic model of Renibacterium salmoninarum ATCC 33209. It holds 71 reactions and 35 genes.
The model file names no subsystems; reactions are grouped by the subsystem or pathway that their identifiers have in BiGG, VMH, KEGG or MetaCyc, so a group may be only a fragment of its pathway.

- Adenosine + H+ + H2O -> Inosine + Ammonium in the cytosol. Adenosine deaminase (EC 3.5.4.4), encoded by WP_012243791.1.
- H2O + Inosine -> Hypoxanthine + D-Ribose in the cytosol. Inosine hydrolase (EC 3.2.2.8), encoded by WP_012244369.1.
- Hypoxanthine + 5-Phospho-alpha-D-ribose 1-diphosphate -> IMP + Diphosphate in the cytosol. Hypoxanthine phosphoribosyltransferase (Hypoxanthine) (EC 2.4.2.8), encoded by WP_012246578.1.
- Inosine + Phosphate <-> Hypoxanthine + Alpha-D-Ribose 1-phosphate in the cytosol. Purine-nucleoside phosphorylase (Inosine) (EC 2.4.2.15), encoded by WP_012246331.1.
- Deoxyinosine + Phosphate <-> 2-Deoxy-D-ribose 1-phosphate + Hypoxanthine in the cytosol. Purine-nucleoside phosphorylase (Deoxyinosine) (EC 2.4.2.4), encoded by WP_012246331.1.
- Deoxyuridine + Phosphate <-> 2-Deoxy-D-ribose 1-phosphate + Uracil in the cytosol. Deoxyuridine phosphorylase (EC 2.4.2.4), no gene assigned.
- Deoxyadenosine + Phosphate <-> 2-Deoxy-D-ribose 1-phosphate + Adenine in the cytosol. Purine-nucleoside phosphorylase (Deoxyadenosine) (EC 2.4.2.1), encoded by WP_012246331.1.
- Deoxyguanosine + Phosphate <-> 2-Deoxy-D-ribose 1-phosphate + Guanine in the cytosol. Purine-nucleoside phosphorylase (Deoxyguanosine) (EC 2.4.2.4), encoded by WP_012246331.1.
- Phosphate + Thymidine <-> 2-Deoxy-D-ribose 1-phosphate + Thymine in the cytosol. Thymidine phosphorylase (EC 2.4.2.4), no gene assigned.
- Guanine + H+ + H2O -> Ammonium + Xanthine in the cytosol. Guanine deaminase (EC 3.5.4.3), encoded by WP_012245428.1.
- Phosphate + Xanthosine <-> Alpha-D-Ribose 1-phosphate + Xanthine in the cytosol. Purine-nucleoside phosphorylase (Xanthosine) (EC 2.4.2.1), encoded by WP_012246331.1.
- Adenosine + Phosphate <-> Adenine + Alpha-D-Ribose 1-phosphate in the cytosol. Purine-nucleoside phosphorylase (Adenosine) (EC 2.4.2.1), encoded by WP_012246331.1.
- Adenine + 5-Phospho-alpha-D-ribose 1-diphosphate -> AMP + Diphosphate in the cytosol. Adenine phosphoribosyltransferase (EC 2.4.2.8), encoded by WP_012244244.1.
- Guanosine + Phosphate <-> Guanine + Alpha-D-Ribose 1-phosphate in the cytosol. Purine-nucleoside phosphorylase (Guanosine) (EC 2.4.2.15), encoded by WP_012246331.1.
- 5-Phospho-alpha-D-ribose 1-diphosphate + Uracil -> Diphosphate + UMP in the cytosol. Uracil phosphoribosyltransferase (EC 2.4.2.9), encoded by WP_012243523.1 or WP_012245371.1.
- H2O + UMP -> Phosphate + Uridine in the cytosol. 5'-nucleotidase (UMP) (EC 3.1.3.5), no gene assigned.
- ATP + UMP <-> ADP + UDP in the cytosol. UMP kinase (EC 2.7.4.4), encoded by WP_012243984.1 or WP_012245973.1 or WP_012246565.1.
- AMP + ATP <-> 2 ADP in the cytosol. Adenylate kinase (EC 2.7.4.3), encoded by WP_012245541.1.
- AMP + GTP <-> ADP + GDP in the cytosol. Adentylate kinase (GTP) (EC 2.7.4.4), encoded by WP_012245541.1.
- ATP -> CAMP + Diphosphate in the cytosol. Adenylate cyclase (EC 4.6.1.1), encoded by WP_041684797.1 or WP_041684807.1.
- CAMP + H2O -> AMP + H+ in the cytosol. 3',5'-cyclic-nucleotide phosphodiesterase (EC 3.1.4.53), encoded by WP_012244943.1.
- Adenosine + ATP -> ADP + AMP + H+ in the cytosol. Adenosine kinase (EC 2.7.1.74), encoded by WP_012245541.1.
- 2 ATP + H+ -> P1,P4-Bis(5'-adenosyl) tetraphosphate + Diphosphate in the cytosol. Ap4A synthetase (EC 2.7.7), encoded by WP_080503887.1.
- P1,P4-Bis(5'-adenosyl) tetraphosphate + H2O -> 2 ADP + 2 H+ in the cytosol. Ap4A hydrolase (EC 3.6.1.41), no gene assigned.
- ATP + H+ + H2O -> ITP + Ammonium in the cytosol. ATP amine hydrolysis (spontaneous) (EC 3.5.4.18), spontaneous (no gene).
- AMP + ITP <-> ADP + IDP in the cytosol. Adentylate kinase (ITP), encoded by WP_012245541.1.
- H2O + ITP -> H+ + IDP + Phosphate in the cytosol. Nucleoside-triphosphatase (ITP) (EC 3.6.1.5), encoded by WP_049758862.1.
- H2O + ITP -> H+ + IMP + Diphosphate in the cytosol. Nucleoside triphosphate pyrophosphorylase (itp) (EC 3.6.1.8), encoded by WP_012243792.1 or WP_012244891.1.
- Cytosine + H+ + H2O -> Ammonium + Uracil in the cytosol. Cytosine deaminase (EC 3.5.4.1), encoded by WP_041684899.1.
- ATP + CMP <-> ADP + CDP in the cytosol. Cytidylate kinase (CMP) (EC 2.7.4.25), encoded by WP_012245973.1 or WP_012246565.1.
- ATP + CDP <-> ADP + CTP in the cytosol. Nucleoside-diphosphate kinase (ATP:CDP) (EC 2.7.4.6), encoded by WP_012246611.1.
- CTP + H2O -> CDP + H+ + Phosphate in the cytosol. Nucleoside-triphosphatase (CTP) (EC 3.6.1.5), encoded by WP_049758862.1.
- CDP + Reduced thioredoxin -> DCDP + H2O + Oxidized thioredoxin in the cytosol. Ribonucleoside-diphosphate reductase (CDP) (EC 1.17.4.1), encoded by WP_012246820.1 and WP_012246821.1.
- ATP + DCMP <-> ADP + DCDP in the cytosol. Cytidylate kinase (dCMP) (EC 2.7.4.25), encoded by WP_012245973.1.
- ATP + DCDP <-> ADP + DCTP in the cytosol. Nucleoside-diphosphate kinase (ATP:dCDP) (EC 2.7.4.6), encoded by WP_012246611.1.
- DCTP + H+ + H2O -> DUTP + Ammonium in the cytosol. DCTP deaminase (EC 3.5.4.13), encoded by WP_012245612.1.
- DUTP + H2O -> DUMP + H+ + Diphosphate in the cytosol. DUTP diphosphatase (EC 3.6.1.23), encoded by WP_012243792.1 or WP_012245794.1.
- DUMP + 5,10-Methylenetetrahydrofolate -> 7,8-Dihydrofolate + DTMP in the cytosol. Thymidylate synthase (EC 2.1.1.45), encoded by WP_041684419.1.
- ATP + DTMP <-> ADP + DTDP in the cytosol. DTMP kinase (EC 2.7.4.9), encoded by WP_012243859.1.
- ATP + DTDP <-> ADP + DTTP in the cytosol. Nucleoside-diphosphate kinase (ATP:dTDP) (EC 2.7.4.6), encoded by WP_012246611.1.
- DTTP + H2O -> DTMP + H+ + Diphosphate in the cytosol. Nucleoside triphosphate pyrophosphorylase (dttp) (EC 3.6.1.19), encoded by WP_012243792.1.
- ATP + DUDP <-> ADP + DUTP in the cytosol. Nucleoside-diphosphate kinase (ATP:dUDP) (EC 2.7.4.6), encoded by WP_012246611.1.
- DCTP + H2O -> DCMP + H+ + Diphosphate in the cytosol. Nucleoside triphosphate pyrophosphorylase (dctp) (EC 3.6.1.65), encoded by WP_012243792.1 or WP_012244400.1.
- CTP + H2O -> CMP + H+ + Diphosphate in the cytosol. Nucleoside triphosphate pyrophosphorylase (ctp) (EC 3.6.1.8), encoded by WP_012243792.1 or WP_012244400.1.
- ATP + Deoxyuridine -> ADP + DUMP + H+ in the cytosol. Deoxyuridine kinase (ATP:Deoxyuridine) (EC 2.7.1.21), encoded by WP_012245798.1.
- GTP + 2 H2O -> GMP + 2 H+ + 2 Phosphate in the cytosol. GTP diphosphohydrolase (EC 3.6.1.5), encoded by WP_012245398.1.
- ATP + GMP <-> ADP + GDP in the cytosol. Guanylate kinase (GMP:ATP) (EC 2.7.4.8), encoded by WP_012245362.1 or WP_012246615.1.
- GTP + H+ + H2O -> Ammonium + XTP in the cytosol. GTP amine hydrolysis (spontaneous), spontaneous (no gene).
- H2O + XTP -> H+ + Diphosphate + Xanthosine 5'-phosphate in the cytosol. Nucleoside triphosphate pyrophosphorylase (xtp) (EC 3.6.1.66), encoded by WP_012244891.1.
- GTP -> 3',5'-Cyclic GMP + Diphosphate in the cytosol. Guanylate cyclase (EC 4.6.1.2), encoded by WP_041684797.1.
- 3',5'-Cyclic GMP + H2O -> GMP + H+ in the cytosol. 3',5'-cyclic-nucleotide phosphodiesterase (EC 3.1.4.35), encoded by WP_012244943.1.
- ATP + GDP <-> ADP + GTP in the cytosol. Nucleoside-diphosphate kinase (ATP:GDP) (EC 2.7.4.6), encoded by WP_012246611.1.
- ATP + UDP <-> ADP + UTP in the cytosol. Nucleoside-diphosphate kinase (ATP:UDP) (EC 2.7.4.6), encoded by WP_012246611.1.
- H2O + UTP -> H+ + Diphosphate + UMP in the cytosol. Nucleoside triphosphate pyrophosphorylase (utp) (EC 3.6.1.8), encoded by WP_012243792.1.
- ATP + H+ + Nicotinate D-ribonucleotide <-> Deamino-NAD+ + Diphosphate in the cytosol. Nicotinate-nucleotide adenylyltransferase (EC 2.7.7.18), encoded by WP_080503837.1.
- GTP + H2O -> GDP + H+ + Phosphate in the cytosol. Nucleoside-triphosphatase (GTP) (EC 3.6.5.6), encoded by WP_049758862.1.
- GTP + H2O -> GMP + H+ + Diphosphate in the cytosol. Nucleoside triphosphate pyrophosphorylase (gtp) (EC 3.6.1.8), encoded by WP_012243792.1.
- ATP + H2O -> AMP + H+ + Diphosphate in the cytosol. Nucleoside triphosphate pyrophosphorylase (atp) (EC 3.6.1.8), encoded by WP_012243792.1.
- GTP + H2O -> Guanosine + Inorganic triphosphate in the cytosol. Nucleoside triphosphate tripolyhydrolase, encoded by WP_080503831.1.
- GDP + Reduced thioredoxin -> DGDP + H2O + Oxidized thioredoxin in the cytosol. Ribonucleoside-diphosphate reductase (GDP) (EC 1.17.4.1), encoded by WP_012246820.1 and WP_012246821.1.
- ATP + DGMP <-> ADP + DGDP in the cytosol. Deoxyguanylate kinase (dGMP:ATP) (EC 2.7.4.8), encoded by WP_012245362.1 or WP_012246615.1.
- ATP + DGDP <-> ADP + DGTP in the cytosol. Nucleoside-diphosphate kinase (ATP:dGDP) (EC 2.7.4.6), encoded by WP_012246611.1.
- DGTP + H2O -> DGMP + H+ + Diphosphate in the cytosol. Nucleoside triphosphate pyrophosphorylase (dgtp) (EC 3.6.1.19), encoded by WP_012243792.1.
- DGTP + H2O -> Deoxyguanosine + Inorganic triphosphate in the cytosol. Nucleoside triphosphate tripolyhydrolase (EC 3.1.5.1), encoded by WP_080503831.1.
- ATP + Thymidine -> ADP + DTMP + H+ in the cytosol. Thymidine kinase (ATP:thymidine) (EC 2.7.1.21), encoded by WP_012245798.1.
- ATP + DAMP <-> ADP + DADP in the cytosol. Deoxyadenylate kinase (EC 2.7.4.3), encoded by WP_012245541.1 or WP_012246877.1.
- ATP + DADP <-> ADP + DATP in the cytosol. Nucleoside-diphosphate kinase (ATP:dADP) (EC 2.7.4.6), encoded by WP_012246611.1.
- DATP + H+ + H2O -> DITP + Ammonium in the cytosol. DATP amine hydrolysis (spontaneous), spontaneous (no gene).
- DITP + H2O -> DIMP + H+ + Diphosphate in the cytosol. Nucleoside triphosphate pyrophosphorylase (ditp) (EC 3.6.1.66), encoded by WP_012243792.1 or WP_012244891.1.
- DIMP + H2O -> Deoxyinosine + Phosphate in the cytosol. 5'-nucleotidase (dIMP), no gene assigned.
- DATP + H2O -> DAMP + H+ + Diphosphate in the cytosol. Nucleoside triphosphate pyrophosphorylase (datp) (EC 3.6.1.19), encoded by WP_012243792.1.